5-phospho-alpha-D-ribose 1-diphosphate biosynthesis in Lacunisphaera limnophila

Class: Metabolic intermediate biosynthesis. Proteins placed by automatic annotation (unreviewed entries).

Sub-pathway: 5-phospho-alpha-D-ribose 1-diphosphate from D-ribose 5-phosphate (route I)
Step 1 of 1: ribose-phosphate diphosphokinase (EC 2.7.6.1). Genes: prs (Verru16b_03483, A0A1D8AZQ1)
  D-ribose 5-phosphate + ATP = 5-phospho-alpha-D-ribose 1-diphosphate + AMP + H(+) [RHEA:15609]
